# LRRC8A
Organism: Homo sapiens
Evidence: text mining, prediction, high-throughput screens or automatic expansion of pathway diagrams; not curated as such by hand
Identifier: Q8IWT6
Protein name: Volume-regulated anion channel subunit LRRC8A

Text-mined or predicted regulation:
- Transcription factors without a cited paper, each regulates transcription of LRRC8A: CEBPA, HNF4A, MITF, STAT1, TFAP2C [PAZAR, DoRothEA confidence D]; E2F1, ELF1, JUND, YY1 [ENCODE-proximal]; EGR1, ETS1, VDR [PAZAR, ReMap, DoRothEA confidence B]; ELK1 [ARACNe-GTEx, ReMap, DoRothEA confidence C]; ETV4, GABPA, KLF4, KLF6, SIX5, SNAI2, SREBF2, SRF, ZBTB11, ZHX1 [ReMap, DoRothEA confidence D]; GATA2 [ARACNe-GTEx, ENCODE-proximal, PAZAR, DoRothEA confidence D]